# Cell wall organisation > pectin > modification and degradation > pectate lyase

Organism: Ananas comosus
Source: MapMan bin assignment (PLAZA 5.0)

Genes assigned to this bin (9):
- Aco010187
- Aco014643
- Aco030494
- LOC109710171 (pectate lyase-like)
- LOC109710289 (pectate lyase-like)
- LOC109713266 (putative pectate lyase 2)
- LOC109714347 (probable pectate lyase 18)
- LOC109716089 (pectate lyase-like)
- LOC109725645 (probable pectate lyase 5)

Identifier: 21.3.5.2
Parent bin: Cell wall organisation > pectin > modification and degradation
